RNA processing > mRNA silencing > miRNA pathway
Petunia axillaris, MapMan bin assignment (PLAZA 5.0)

Identifier: 16.9.2
Parent bin: RNA processing > mRNA silencing
Child terms with annotated genes: RNA processing > mRNA silencing > miRNA pathway > DCL1-HYL1 miRNA biogenesis complex (5); RNA processing > mRNA silencing > miRNA pathway > pri-miRNA-DCL1 association factor (DAWDLE) (1); RNA processing > mRNA silencing > miRNA pathway > pri-miRNA recruitment factor (STV1) (4); RNA processing > mRNA silencing > miRNA pathway > HYL1-interacting scaffold factor (CARP9) (1); RNA processing > mRNA silencing > miRNA pathway > miRNA nuclear export factor (HASTY) (1); RNA processing > mRNA silencing > miRNA pathway > miRNA nuclease (SDN1) (1); RNA processing > mRNA silencing > miRNA pathway > miRNA recruiting factor (AGO1/AGO10) (4); RNA processing > mRNA silencing > miRNA pathway > AGO1-regulatory protein (SQN) (2); RNA processing > mRNA silencing > miRNA pathway > miRNA uridylation and cytidylation (2)

RNA processing > mRNA silencing > miRNA pathway > DCL1-HYL1 miRNA biogenesis complex (5):
Peaxi162Scf00017g03036, Peaxi162Scf00342g00121, Peaxi162Scf00454g00226, Peaxi162Scf00526g00069, Peaxi162Scf00888g00116

RNA processing > mRNA silencing > miRNA pathway > pri-miRNA-DCL1 association factor (DAWDLE) (1):
Peaxi162Scf00032g02417

RNA processing > mRNA silencing > miRNA pathway > pri-miRNA recruitment factor (STV1) (4):
Peaxi162Scf00110g00117 Peaxi162Scf00146g00514 Peaxi162Scf00638g00013 Peaxi162Scf02095g00010

RNA processing > mRNA silencing > miRNA pathway > HYL1-interacting scaffold factor (CARP9) (1):
Peaxi162Scf00038g01322

RNA processing > mRNA silencing > miRNA pathway > miRNA nuclear export factor (HASTY) (1):
Peaxi162Scf00225g00421

RNA processing > mRNA silencing > miRNA pathway > miRNA nuclease (SDN1) (1):
Peaxi162Scf00472g00008

RNA processing > mRNA silencing > miRNA pathway > miRNA recruiting factor (AGO1/AGO10) (4):
Peaxi162Scf00171g00430, Peaxi162Scf00643g00657, Peaxi162Scf00316g00027, Peaxi162Scf00984g00255

RNA processing > mRNA silencing > miRNA pathway > AGO1-regulatory protein (SQN) (2):
Peaxi162Scf00993g00331, Peaxi162Scf00016g01634

RNA processing > mRNA silencing > miRNA pathway > miRNA uridylation and cytidylation (2):
Peaxi162Scf00988g00323, Peaxi162Scf00658g00422
